Clusters of the STRING functional association network
Organism: Glycine max
Each line gives the genes, then the name.

A0A0R0GBD2, A0A368UMU8, I1M070_SOYBN, I1M2S6_SOYBN, K7K7J4_SOYBN, K7KY31_SOYBN, K7L327_SOYBN, K7L8P7_SOYBN -> Mixed, incl. Protein E6-like, and NLI interacting factor-like phosphatase
A0A0R0HFF1, I1JSE0_SOYBN, I1LIH1_SOYBN, K7L0B7_SOYBN, K7L1E0_SOYBN -> (+)-Abscisic acid 8-hydroxylase activity, and Heavy metal binding protein HIPP-like
LOC100814324, LOC100813688, A0A0R0H6U1, LOC100784092, A0A0R0K6R0, A0A0R0L6T1, A0A0R0LE33, LOC100817386, CASP7_SOYBN, CASP1_SOYBN, CASP6_SOYBN, I1JBF5_SOYBN, I1JE64_SOYBN, GMCASP4, I1JGL6_SOYBN, I1KIU7_SOYBN, I1L1S9_SOYBN, I1L9F8_SOYBN, I1L9F9_SOYBN, I1L9G0_SOYBN, I1LB93_SOYBN, I1LY83_SOYBN, I1M4B2_SOYBN, I1M5Q3_SOYBN, I1NDP1_SOYBN, I1NF20_SOYBN, I1NJ25_SOYBN, K7K267_SOYBN, K7KGM3_SOYBN, K7KIC1_SOYBN, K7KPQ5_SOYBN, K7KT25_SOYBN, K7KUC0_SOYBN, K7L5E4_SOYBN, K7L7E0_SOYBN, K7LB78_SOYBN, K7LEQ8_SOYBN, K7LLH2_SOYBN, K7LM20_SOYBN, K7LWZ7_SOYBN, K7M7L2_SOYBN, K7M8W2_SOYBN, K7M9Q9_SOYBN, K7MAV0_SOYBN, K7MJB3_SOYBN, K7MX96_SOYBN, K7N4X5_SOYBN -> Mixed, incl. Cell junction assembly, and Pumilio-like repeats
A0A0R0F029, A0A0R0FSE1, A0A0R0IE93, LOC100781173, LOC100776677, LOC100794097, I1JT08_SOYBN, I1L913_SOYBN, I1M4I7_SOYBN, I1NAE6_SOYBN, K7K898_SOYBN, K7KWT9_SOYBN, K7L2W0_SOYBN -> Eukaryotic-type carbonic anhydrase, and mRNA 3-UTR binding
LOC100814324, LOC100813688, A0A0R0H6U1, LOC100784092, A0A0R0K6R0, A0A0R0L6T1, A0A0R0LE33, LOC100817386, CASP7_SOYBN, CASP6_SOYBN, I1JBF5_SOYBN, I1JE64_SOYBN, GMCASP4, I1KIU7_SOYBN, I1L1S9_SOYBN, I1LB93_SOYBN, I1LY83_SOYBN, I1M4B2_SOYBN, I1M5Q3_SOYBN, I1NDP1_SOYBN, I1NF20_SOYBN, I1NJ25_SOYBN, K7K267_SOYBN, K7KGM3_SOYBN, K7KIC1_SOYBN, K7KPQ5_SOYBN, K7KT25_SOYBN, K7KUC0_SOYBN, K7L5E4_SOYBN, K7L7E0_SOYBN, K7LB78_SOYBN, K7LEQ8_SOYBN, K7LLH2_SOYBN, K7LM20_SOYBN, K7LWZ7_SOYBN, K7M7L2_SOYBN, K7M8W2_SOYBN, K7M9Q9_SOYBN, K7MAV0_SOYBN, K7MJB3_SOYBN, K7MX96_SOYBN, K7N4X5_SOYBN -> Mixed, incl. Cell junction assembly, and Pumilio-like repeats
LOC100814324, LOC100813688, A0A0R0H6U1, LOC100784092, A0A0R0K6R0, A0A0R0L6T1, A0A0R0LE33, LOC100817386, CASP7_SOYBN, CASP6_SOYBN, I1JBF5_SOYBN, I1JE64_SOYBN, GMCASP4, I1KIU7_SOYBN, I1L1S9_SOYBN, I1LB93_SOYBN, I1LY83_SOYBN, I1M4B2_SOYBN, I1NDP1_SOYBN, I1NF20_SOYBN, I1NJ25_SOYBN, K7KGM3_SOYBN, K7KIC1_SOYBN, K7KPQ5_SOYBN, K7KT25_SOYBN, K7KUC0_SOYBN, K7L5E4_SOYBN, K7L7E0_SOYBN, K7LEQ8_SOYBN, K7LLH2_SOYBN, K7LM20_SOYBN, K7LWZ7_SOYBN, K7M7L2_SOYBN, K7M9Q9_SOYBN, K7MX96_SOYBN -> Mixed, incl. Cell junction assembly, and Pumilio, RNA binding domain
LOC100814324, LOC100813688, A0A0R0H6U1, LOC100784092, A0A0R0L6T1, A0A0R0LE33, LOC100817386, CASP7_SOYBN, CASP6_SOYBN, I1JBF5_SOYBN, I1JE64_SOYBN, GMCASP4, I1KIU7_SOYBN, I1L1S9_SOYBN, I1LB93_SOYBN, I1LY83_SOYBN, I1M4B2_SOYBN, I1NDP1_SOYBN, I1NF20_SOYBN, I1NJ25_SOYBN, K7KGM3_SOYBN, K7KIC1_SOYBN, K7LEQ8_SOYBN, K7LM20_SOYBN, K7MX96_SOYBN -> Mixed, incl. Cell junction assembly, and Dormancy/auxin associated protein
LOC100784092, A0A0R0L6T1, A0A0R0LE33, CASP7_SOYBN, CASP6_SOYBN, I1JBF5_SOYBN, I1JE64_SOYBN, GMCASP4, I1KIU7_SOYBN, I1M4B2_SOYBN, I1NDP1_SOYBN, I1NF20_SOYBN, K7LEQ8_SOYBN, K7LM20_SOYBN, K7MX96_SOYBN -> Cell junction assembly, and CASP C terminal
LOC100784092, CASP7_SOYBN, I1JBF5_SOYBN, GMCASP4, I1KIU7_SOYBN, I1M4B2_SOYBN, I1NF20_SOYBN, K7LEQ8_SOYBN, K7LM20_SOYBN, K7MX96_SOYBN -> CASP C terminal, and Cell junction assembly
LOC100784092, I1JBF5_SOYBN, I1KIU7_SOYBN, K7LEQ8_SOYBN, K7LM20_SOYBN -> CASP C terminal, and Diphthine synthase
A0A0R0F029, LOC100776677, LOC100794097, I1L913_SOYBN, I1M4I7_SOYBN, K7K898_SOYBN, K7KWT9_SOYBN, K7L2W0_SOYBN -> Eukaryotic-type carbonic anhydrase, and mRNA 3-UTR binding
LOC100813688, LOC100817386, I1LB93_SOYBN, I1NJ25_SOYBN, K7KGM3_SOYBN, K7KIC1_SOYBN -> Dormancy/auxin associated protein, and DNA-binding domain in plant proteins such as APETALA2 and EREBPs
A0A0R0K6R0, K7KPQ5_SOYBN, K7KT25_SOYBN, K7KUC0_SOYBN, K7L5E4_SOYBN, K7L7E0_SOYBN, K7LLH2_SOYBN, K7LWZ7_SOYBN, K7M7L2_SOYBN, K7M9Q9_SOYBN -> Pumilio, RNA binding domain
K7KT25_SOYBN, K7KUC0_SOYBN, K7LLH2_SOYBN, K7LWZ7_SOYBN, K7M7L2_SOYBN -> Pumilio-like repeats
A0A0R0HH40, A0A0R0I3G3, A0A0R0JJJ0, A0A0R0JVY8, LOC100789725, A0A0R0K711, C6T1Y8_SOYBN, C6T2X8_SOYBN, C6T9R1_SOYBN, I1K1F8_SOYBN, I1K443_SOYBN, I1K4T0_SOYBN, I1KI19_SOYBN, I1KMM2_SOYBN, I1KTC2_SOYBN, I1KW51_SOYBN, I1L558_SOYBN, I1LAW0_SOYBN, I1LB29_SOYBN, I1LD28_SOYBN, I1M6A7_SOYBN, I1MA40_SOYBN, I1MJD4_SOYBN, I1MKP9_SOYBN, I1MRV0_SOYBN, I1MTT3_SOYBN, I1N5B8_SOYBN, I1N5R1_SOYBN, I1NEX3_SOYBN, I1NHE1_SOYBN, I1NIG2_SOYBN, K7KEI8_SOYBN, K7KGJ9_SOYBN, K7KGW0_SOYBN, K7KHF4_SOYBN, K7KSB5_SOYBN, K7L1W4_SOYBN, K7L748_SOYBN, K7LAY1_SOYBN, K7LCM5_SOYBN, K7LSN0_SOYBN, K7MZT1_SOYBN -> Mixed, incl. Glycosyl hydrolase family 100, and Adenylate cyclase-activating G protein-coupled receptor signaling pathway
A0A0R0HH40, A0A0R0I3G3, A0A0R0JJJ0, LOC100789725, A0A0R0K711, C6T9R1_SOYBN, I1K1F8_SOYBN, I1K443_SOYBN, I1K4T0_SOYBN, I1KI19_SOYBN, I1KMM2_SOYBN, I1KTC2_SOYBN, I1KW51_SOYBN, I1LAW0_SOYBN, I1LB29_SOYBN, I1M6A7_SOYBN, I1MA40_SOYBN, I1MJD4_SOYBN, I1MKP9_SOYBN, I1MRV0_SOYBN, I1MTT3_SOYBN, I1N5B8_SOYBN, I1N5R1_SOYBN, I1NEX3_SOYBN, K7KGJ9_SOYBN, K7KHF4_SOYBN, K7KSB5_SOYBN, K7L1W4_SOYBN, K7L748_SOYBN, K7LAY1_SOYBN, K7LCM5_SOYBN, K7LSN0_SOYBN, K7MZT1_SOYBN -> Mixed, incl. Glycosyl hydrolase family 100, and Adenylate cyclase-activating G protein-coupled receptor signaling pathway
A0A0R0HH40, A0A0R0I3G3, A0A0R0JJJ0, A0A0R0K711, C6T9R1_SOYBN, I1K1F8_SOYBN, I1K443_SOYBN, I1K4T0_SOYBN, I1KI19_SOYBN, I1KMM2_SOYBN, I1KTC2_SOYBN, I1KW51_SOYBN, I1LAW0_SOYBN, I1LB29_SOYBN, I1M6A7_SOYBN, I1MJD4_SOYBN, I1MKP9_SOYBN, I1MRV0_SOYBN, I1N5R1_SOYBN, I1NEX3_SOYBN, K7KGJ9_SOYBN, K7KHF4_SOYBN, K7KSB5_SOYBN, K7L1W4_SOYBN, K7L748_SOYBN, K7LCM5_SOYBN, K7LSN0_SOYBN, K7MZT1_SOYBN -> Glycosyl hydrolase family 100, and Adenylate cyclase-activating G protein-coupled receptor signaling pathway
A0A0R0HH40, A0A0R0I3G3, A0A0R0K711, C6T9R1_SOYBN, I1K1F8_SOYBN, I1K4T0_SOYBN, I1KI19_SOYBN, I1KMM2_SOYBN, I1KTC2_SOYBN, I1KW51_SOYBN, I1M6A7_SOYBN, I1MRV0_SOYBN, I1NEX3_SOYBN, K7KGJ9_SOYBN, K7KHF4_SOYBN, K7KSB5_SOYBN, K7L1W4_SOYBN, K7LCM5_SOYBN -> Glycosyl hydrolase family 100, and Adenylate cyclase-activating G protein-coupled receptor signaling pathway
A0A0R0I3G3, A0A0R0K711, I1K4T0_SOYBN, K7KHF4_SOYBN, K7L1W4_SOYBN -> Sucrose phosphatase-like domain, and Glycosyl hydrolase family 100
A0A0R0HH40, I1KW51_SOYBN, I1MRV0_SOYBN, I1NEX3_SOYBN, K7KSB5_SOYBN -> Glycosyl hydrolase family 100, and Adenylate cyclase-activating G protein-coupled receptor signaling pathway
A0A0R0JJJ0, I1LAW0_SOYBN, I1LB29_SOYBN, I1MJD4_SOYBN, I1MKP9_SOYBN, K7L748_SOYBN -> Adenylate cyclase-activating G protein-coupled receptor signaling pathway, and Protein of unknown function DUF1997
I1L558_SOYBN, I1LD28_SOYBN, I1NHE1_SOYBN, I1NIG2_SOYBN, K7KGW0_SOYBN -> Mixed, incl. UPF0426 protein, and Response to monoamine
A0A0R0ENJ3, A0A0R0FDI4, A0A0R0FF17, A0A0R0GFG0, A0A0R0IDJ1, A0A0R0IHZ4, LOC100810797, C6TJF3_SOYBN, I1J9N1_SOYBN, I1JKD5_SOYBN, I1JKD7_SOYBN, I1JKD8_SOYBN, I1JUJ5_SOYBN, I1K910_SOYBN, I1KIG3_SOYBN, I1KIG5_SOYBN, I1KIG6_SOYBN, I1KIG7_SOYBN, I1KL75_SOYBN, I1L2G1_SOYBN, I1LGX6_SOYBN, I1MDP1_SOYBN, I1MTC4_SOYBN, I1N3I4_SOYBN, K7KMT6_SOYBN, K7LG42_SOYBN -> Mixed, incl. SRC2/BAP, C2 domain, and Mature ribosome assembly
A0A0R0ENJ3, A0A0R0FDI4, A0A0R0FF17, A0A0R0GFG0, A0A0R0IDJ1, A0A0R0IHZ4, C6TJF3_SOYBN, I1J9N1_SOYBN, I1JKD8_SOYBN, I1JUJ5_SOYBN, I1K910_SOYBN, I1KIG3_SOYBN, I1KIG5_SOYBN, I1KIG7_SOYBN, I1KL75_SOYBN, I1L2G1_SOYBN, I1MDP1_SOYBN, I1MTC4_SOYBN, I1N3I4_SOYBN, K7KMT6_SOYBN, K7LG42_SOYBN -> Mixed, incl. SRC2/BAP, C2 domain, and Mature ribosome assembly
A0A0R0ENJ3, A0A0R0FDI4, A0A0R0FF17, A0A0R0GFG0, A0A0R0IDJ1, A0A0R0IHZ4, C6TJF3_SOYBN, I1J9N1_SOYBN, I1JUJ5_SOYBN, I1K910_SOYBN, I1KL75_SOYBN, I1L2G1_SOYBN, I1MDP1_SOYBN, I1MTC4_SOYBN, K7KMT6_SOYBN, K7LG42_SOYBN -> Mixed, incl. Mature ribosome assembly, and Pathogenesis-related protein Bet v I family
A0A0R0FDI4, A0A0R0FF17, A0A0R0IDJ1, A0A0R0IHZ4, C6TJF3_SOYBN, I1JUJ5_SOYBN, I1K910_SOYBN, I1KL75_SOYBN, I1MDP1_SOYBN, I1MTC4_SOYBN, K7KMT6_SOYBN -> Mixed, incl. Mature ribosome assembly, and Vesicle fusion
A0A0R0FDI4, I1K910_SOYBN, I1KL75_SOYBN, I1MDP1_SOYBN, I1MTC4_SOYBN -> Mixed, incl. Mature ribosome assembly, and Vesicle fusion
A0A0R0E6K9, A0A0R0EWG0, A0A0R0GVB3, A0A0R0HER6, GMTPS10, GMTPS11, A0A0R0HG60, A0A0R0KE30, A0A368UHD4, C6T2L0_SOYBN, I1JGM8_SOYBN, I1JJV7_SOYBN, I1JQ38_SOYBN, I1JSW4_SOYBN, I1JW08_SOYBN, I1K4K1_SOYBN, I1KDI9_SOYBN, I1KT36_SOYBN, I1L024_SOYBN, I1L6D1_SOYBN, I1L9E9_SOYBN, I1LIN9_SOYBN, I1LNL7_SOYBN, I1LPF3_SOYBN, I1LT58_SOYBN, I1MFR0_SOYBN, PRX4, I1MU24_SOYBN, I1NAP8_SOYBN, K7K7D2_SOYBN, GLYMA_U032900, K7KKK3_SOYBN, K7KMG7_SOYBN, K7KN19_SOYBN, K7KSJ6_SOYBN, K7KW31_SOYBN, K7KXD1_SOYBN, K7LJ87_SOYBN, GMTPS13, K7M454_SOYBN, K7MKF8_SOYBN, K7MLJ2_SOYBN, K7MUF3_SOYBN -> Mixed, incl. Beta-glucuronidase activity, and Terpene synthase family, metal binding domain
A0A0R0GVB3, A0A0R0HER6, GMTPS10, GMTPS11, A0A368UHD4, C6T2L0_SOYBN, I1JGM8_SOYBN, I1JJV7_SOYBN, I1JQ38_SOYBN, I1JSW4_SOYBN, I1K4K1_SOYBN, I1KT36_SOYBN, I1L6D1_SOYBN, I1L9E9_SOYBN, I1LIN9_SOYBN, I1LNL7_SOYBN, I1LPF3_SOYBN, PRX4, I1MU24_SOYBN, I1NAP8_SOYBN, K7K7D2_SOYBN, GLYMA_U032900, K7KN19_SOYBN, K7KSJ6_SOYBN, GMTPS13, K7M454_SOYBN, K7MLJ2_SOYBN, K7MUF3_SOYBN -> Mixed, incl. Terpene synthase family, metal binding domain, and PLAT/LH2 domain
A0A0R0GVB3, GMTPS10, GMTPS11, A0A368UHD4, I1JJV7_SOYBN, I1JSW4_SOYBN, I1K4K1_SOYBN, I1KT36_SOYBN, I1L6D1_SOYBN, I1LNL7_SOYBN, I1LPF3_SOYBN, PRX4, I1MU24_SOYBN, K7K7D2_SOYBN, GLYMA_U032900, K7KN19_SOYBN, K7KSJ6_SOYBN, GMTPS13, K7M454_SOYBN, K7MLJ2_SOYBN, K7MUF3_SOYBN -> Mixed, incl. PLAT/LH2 domain, and Terpene cyclases, class 1, plant
I1JJV7_SOYBN, I1JSW4_SOYBN, I1K4K1_SOYBN, I1KT36_SOYBN, I1LNL7_SOYBN, I1LPF3_SOYBN, PRX4, I1MU24_SOYBN, K7K7D2_SOYBN, K7KSJ6_SOYBN, K7M454_SOYBN -> PLAT/LH2 domain, and Putative O-fucosyltransferase, plant
I1K4K1_SOYBN, I1KT36_SOYBN, I1LNL7_SOYBN, I1LPF3_SOYBN, PRX4, K7K7D2_SOYBN -> PLAT/LH2 domain, and Domain of unknown function DUF4378
A0A0R0GPT1, C6F119_SOYBN, I1JH75_SOYBN, I1JZW8_SOYBN, I1KAZ4_SOYBN, I1KLI9_SOYBN, I1LG37_SOYBN, I1LT10_SOYBN, I1MNH6_SOYBN, K7L2M5_SOYBN, K7M0D6_SOYBN, K7M786_SOYBN, K7MB77_SOYBN -> Mixed, incl. DNA mismatch repair MutS family, and 3(2),5 -bisphosphate nucleotidase HAL2
A0A0R0GPT1, I1JH75_SOYBN, I1JZW8_SOYBN, I1KLI9_SOYBN, I1LG37_SOYBN, K7M0D6_SOYBN, K7M786_SOYBN, K7MB77_SOYBN -> DNA mismatch repair MutS family, and rRNA small subunit methyltransferase G
GMTPS10, A0A368UHD4, I1L6D1_SOYBN, GLYMA_U032900, K7MUF3_SOYBN -> Terpene cyclases, class 1, plant, and Terpene synthase family, metal binding domain
C6T2L0_SOYBN, I1JGM8_SOYBN, I1JQ38_SOYBN, I1L9E9_SOYBN, I1NAP8_SOYBN -> Auxin responsive protein
A0A0R0E6K9, A0A0R0EWG0, A0A0R0HG60, A0A0R0KE30, I1JW08_SOYBN, I1KDI9_SOYBN, I1L024_SOYBN, I1LT58_SOYBN, I1MFR0_SOYBN, K7KKK3_SOYBN, K7KMG7_SOYBN, K7KW31_SOYBN, K7KXD1_SOYBN, K7LJ87_SOYBN, K7MKF8_SOYBN -> Beta-glucuronidase activity, and YbaB/EbfC DNA-binding family
A0A0R0HG60, I1KDI9_SOYBN, I1L024_SOYBN, I1LT58_SOYBN, I1MFR0_SOYBN, K7KKK3_SOYBN, K7KMG7_SOYBN, K7KW31_SOYBN, K7KXD1_SOYBN, K7LJ87_SOYBN -> Beta-glucuronidase activity, and YbaB/EbfC DNA-binding family
I1KDI9_SOYBN, I1L024_SOYBN, I1LT58_SOYBN, I1MFR0_SOYBN, K7KXD1_SOYBN -> YbaB/EbfC DNA-binding family, and Beta-glucuronidase activity
LOC100781997, LOC100816347, LOC100791704, LOC100783851, A0A0R0IDH7, A0A0R0IFP8, LOC100798496, LOC102669062, LOC100786454, C6TEF2_SOYBN, FCL1, I1J568_SOYBN, I1JA88_SOYBN, I1JC49_SOYBN, I1JU99_SOYBN, I1K6F5_SOYBN, I1K7P2_SOYBN, I1KPE2_SOYBN, I1KXC9_SOYBN, I1L2B3_SOYBN, I1L9K6_SOYBN, I1LGE2_SOYBN, I1LTZ9_SOYBN, I1LZN4_SOYBN, I1M880_SOYBN, I1M8Y1_SOYBN, I1M9G1_SOYBN, I1MWX1_SOYBN, I1MXZ4_SOYBN, I1N2N9_SOYBN, GLYMA_U039200, K7KGK3_SOYBN, K7KHT4_SOYBN, K7KKY5_SOYBN, K7KSE7_SOYBN, K7KTF9_SOYBN, K7L2B8_SOYBN, K7LJG7_SOYBN, K7LTM0_SOYBN, K7LTX2_SOYBN, K7M356_SOYBN, K7N2L1_SOYBN -> Homeobox KN domain
